Accsl
Organism: Rattus norvegicus (translated from human by orthology)
Identifier: A0A8J8YIP6

Regulation collected from pathway and interaction resources:
1. Binding partners, no direction known: Accsl [HPRD, HuRI, IntAct; PMID 16189514, 25416956, 31515488, 32296183]; Fbf1 [HPRD, SPIKE; PMID 16189514]